Heme biosynthesis in Moraxella catarrhalis BBH18

Genome GCF_000092265.1 (Gammaproteobacteria); 12 of 14 orthologous groups present.

- GlnS, Glutamyl-tRNA synthetase (COG0008; EC 6.1.1.17): MCR_RS01710 (WP_003663344.1, 305 aa), MCR_RS03000 (WP_013107817.1, 585 aa), MCR_RS08050 (WP_003657297.1, 498 aa)
- HemA, Glutamyl-tRNA reductase (COG0373; EC 1.2.1.70): MCR_RS00865 (WP_003656323.1, 447 aa)
- HemL, Glutamate-1-semialdehyde aminotransferase (COG0001; EC 5.4.3.8): MCR_RS00965 (WP_003664023.1, 434 aa)
- HemB, Delta-aminolevulinic acid dehydratase (porphobilinogen synthase) (COG0113; EC 4.2.1.24): MCR_RS02125 (WP_003669265.1, 332 aa)
- HemC, Porphobilinogen deaminase (COG0181; EC 2.5.1.61): MCR_RS00085 (WP_013107616.1, 321 aa)
- HemD, Uroporphyrinogen-III synthase (COG1587; EC 4.2.1.75): MCR_RS00090 (WP_003666713.1, 252 aa)
- HemE, Uroporphyrinogen-III decarboxylase (COG0407; EC 4.1.1.37): MCR_RS05510 (WP_013108048.1, 358 aa)
- HemF, Coproporphyrinogen III oxidase, oxygen-dependent (COG0408; EC 1.3.3.3): MCR_RS06395 (WP_013108114.1, 320 aa)
- HemN, Coproporphyrinogen III oxidase, SAM-dependent (COG0635; EC 1.3.98.3): MCR_RS04520 (WP_003658089.1, 391 aa), MCR_RS07250 (WP_013108168.1, 469 aa)
- HemJ, Protoporphyrinogen oxidase HemJ (COG1981; EC 1.3.99.-): MCR_RS01945 (WP_003659031.1, 145 aa)
- HemH, Protoheme ferro-lyase (ferrochelatase) (COG0276; EC 4.99.1.1): MCR_RS01510 (WP_003658862.1, 321 aa)
- CysG2, Siroheme synthase (precorrin-2 oxidase/ferrochelatase domain) (COG1648; EC 1.3.1.76): MCR_RS05120 (WP_003669493.1, 449 aa)
Not found in this genome: FldA (COG0716), HemY (COG1232)
